L-serine biosynthesis in Actinocrispum wychmicini

Class: Amino-acid biosynthesis. Proteins placed by automatic annotation (unreviewed entries).

Sub-pathway: L-serine from 3-phospho-D-glycerate
Step 1 of 3: phosphoglycerate dehydrogenase (EC 1.1.1.95); 2-oxoglutarate reductase (EC 1.1.1.399). Genes: EV192_106535 (A0A4R2JJ79)
  (2R)-3-phosphoglycerate + NAD(+) = 3-phosphooxypyruvate + NADH + H(+) [RHEA:12641]
  (R)-2-hydroxyglutarate + NAD(+) = 2-oxoglutarate + NADH + H(+) [RHEA:49612]
Step 2 of 3: phosphoserine transaminase (EC 2.6.1.52). Genes: serC (EV192_105234, A0A4R2JNB4)
  O-phospho-L-serine + 2-oxoglutarate = 3-phosphooxypyruvate + L-glutamate [RHEA:14329]
  4-(phosphooxy)-L-threonine + 2-oxoglutarate = (R)-3-hydroxy-2-oxo-4-phosphooxybutanoate + L-glutamate [RHEA:16573]
Step 3 of 3: phosphoserine phosphatase (EC 3.1.3.3). Genes: EV192_102702 (A0A4R2JQQ1)
  O-phospho-D-serine + H2O = D-serine + phosphate [RHEA:24873]
  O-phospho-L-serine + H2O = L-serine + phosphate [RHEA:21208]
